Organism: Allobosea psychrotolerans. Proteins placed by automatic annotation (unreviewed entries).

Sub-pathway: lipid IV(A) from (3R)-3-hydroxytetradecanoyl-[acyl-carrier-protein] and UDP-N-acetyl-alpha-D-glucosamine
Step 1 of 6: acyl-[acyl-carrier-protein]--UDP-N-acetylglucosamine O-acyltransferase (EC 2.3.1.129). Genes: lpxA (CYD53_102247, A0A2S4ML15)
  a (3R)-hydroxyacyl-[ACP] + UDP-N-acetyl-alpha-D-glucosamine = a UDP-3-O-[(3R)-3-hydroxyacyl]-N-acetyl-alpha-D-glucosamine + holo-[ACP] [RHEA:67812]
Step 2 of 6: UDP-3-O-acyl-N-acetylglucosamine deacetylase (EC 3.5.1.108). Genes: lpxC (CYD53_101506, A0A2S4MQF7)
  a UDP-3-O-[(3R)-3-hydroxyacyl]-N-acetyl-alpha-D-glucosamine + H2O = a UDP-3-O-[(3R)-3-hydroxyacyl]-alpha-D-glucosamine + acetate [RHEA:67816]
Step 6 of 6: tetraacyldisaccharide 4'-kinase (EC 2.7.1.130). Genes: lpxK (CYD53_111117, A0A2S4M4J6)
  a lipid A disaccharide + ATP = a lipid IVA + ADP + H(+) [RHEA:67840]

Pathway: lipid IV(A) biosynthesis (glycolipid biosynthesis) in Allobosea psychrotolerans.
